One subsystem of EMBL GEMs Isoptericola variabilis JZ7, a genome-scale metabolic model of Isoptericola variabilis JZ7: 21 reactions and 23 genes.
The model file names no subsystems; reactions are grouped by the subsystem or pathway that their identifiers have in BiGG, VMH, KEGG or MetaCyc, so a group may be only a fragment of its pathway.

1. Adenylosuccinate synthase, EC 6.3.4.4
   L-Aspartate + GTP + IMP => N6-(1,2-Dicarboxyethyl)-AMP + GDP + 2 H+ + Phosphate  (cytosol)
   Genes: WP_069983362.1

2. Adenylsuccinate lyase, EC 4.3.2.2
   N6-(1,2-Dicarboxyethyl)-AMP <=> AMP + Fumarate  (cytosol)
   Genes: WP_069983289.1

3. Adenylosuccinate lyase, EC 4.3.2.2
   (S)-2-[5-Amino-1-(5-phospho-D-ribosyl)imidazole-4-carboxamido]succinate <=> 5-Amino-1-(5-Phospho-D-ribosyl)imidazole-4-carboxamide + Fumarate  (cytosol)
   Genes: WP_069983289.1

4. Phosphoribosylaminoimidazolecarboxamide formyltransferase, EC 2.1.2.3
   10-Formyltetrahydrofolate + 5-Amino-1-(5-Phospho-D-ribosyl)imidazole-4-carboxamide <=> 5-Formamido-1-(5-phospho-D-ribosyl)imidazole-4-carboxamide + 5,6,7,8-Tetrahydrofolate  (cytosol)
   Genes: WP_069984297.1

5. IMP cyclohydrolase, EC 3.5.4.10
   H2O + IMP <=> 5-Formamido-1-(5-phospho-D-ribosyl)imidazole-4-carboxamide  (cytosol)
   Genes: WP_069984297.1

6. Aspartate carbamoyltransferase, EC 2.1.3.2
   L-Aspartate + Carbamoyl phosphate => N-Carbamoyl-L-aspartate + H+ + Phosphate  (cytosol)
   Genes: WP_069983861.1

7. Dihydroorotase, EC 3.5.2.3
   (S)-Dihydroorotate + H2O <=> N-Carbamoyl-L-aspartate + H+  (cytosol)
   Genes: WP_084818121.1

8. CTP synthase (glutamine), EC 6.3.4.2
   ATP + L-Glutamine + H2O + UTP => ADP + CTP + L-Glutamate + 2 H+ + Phosphate  (cytosol)
   Genes: WP_069982501.1

9. Dihydoorotic acid dehydrogenase (quinone8)
   (S)-Dihydroorotate + Ubiquinone-8 => Orotate + Ubiquinol-8  (cytosol)
   Genes: WP_069984542.1

10. Orotate phosphoribosyltransferase, EC 2.4.2.10
   Orotidine 5'-phosphate + Diphosphate <=> Orotate + 5-Phospho-alpha-D-ribose 1-diphosphate  (cytosol)
   Genes: WP_069983356.1

11. Glutamine phosphoribosyldiphosphate amidotransferase, EC 2.4.2.14
   L-Glutamine + H2O + 5-Phospho-alpha-D-ribose 1-diphosphate => L-Glutamate + Diphosphate + 5-Phospho-beta-D-ribosylamine  (cytosol)
   Genes: WP_069983644.1 or WP_084818229.1

12. Phosphoribosylglycinamide synthase, EC 6.3.4.13
   ATP + Glycine + 5-Phospho-beta-D-ribosylamine <=> ADP + N1-(5-Phospho-D-ribosyl)glycinamide + H+ + Phosphate  (cytosol)
   Genes: WP_069983363.1

13. GAR transformylase-T, EC 2.1.2.-
   ATP + Formate + N1-(5-Phospho-D-ribosyl)glycinamide => ADP + N2-Formyl-N1-(5-phospho-D-ribosyl)glycinamide + H+ + Phosphate  (cytosol)

14. Phosphoribosylformylglycinamidine synthase, EC 6.3.5.3
   ATP + N2-Formyl-N1-(5-phospho-D-ribosyl)glycinamide + L-Glutamine + H2O => ADP + 2-(Formamido)-N1-(5-phospho-D-ribosyl)acetamidine + L-Glutamate + H+ + Phosphate  (cytosol)
   Genes: WP_069984341.1 and WP_069984738.1

15. Phosphoribosylaminoimidazole synthase, EC 6.3.3.1
   ATP + 2-(Formamido)-N1-(5-phospho-D-ribosyl)acetamidine => ADP + 5-amino-1-(5-phospho-D-ribosyl)imidazole + 2 H+ + Phosphate  (cytosol)
   Genes: WP_069983645.1

16. Dihydroorotic acid (menaquinone-8)
   (S)-Dihydroorotate + Menaquinone 8 => Menaquinol 8 + Orotate  (cytosol)
   Genes: WP_069984542.1

17. IMP dehydrogenase, EC 1.1.1.205
   H2O + IMP + NAD+ => H+ + NADH + Xanthosine 5'-phosphate  (cytosol)
   Genes: WP_069984207.1 or (WP_069984205.1 and WP_069984207.1 and WP_069984475.1)

18. GMP synthase, EC 6.3.5.2
   ATP + Ammonium + Xanthosine 5'-phosphate => AMP + GMP + 2 H+ + Diphosphate  (cytosol)
   Genes: WP_069984591.1 or WP_069984628.1

19. GMP synthase, EC 6.3.5.2
   ATP + L-Glutamine + H2O + Xanthosine 5'-phosphate => AMP + L-Glutamate + GMP + 2 H+ + Diphosphate  (cytosol)
   Genes: WP_069982720.1 or WP_069983501.1 or WP_069984591.1 or WP_069984628.1

20. Orotidine-5'-phosphate decarboxylase, EC 4.1.1.23
   H+ + Orotidine 5'-phosphate => CO2 + UMP  (cytosol)
   Genes: WP_069983859.1

21. Phosphoribosylaminoimidazolesuccinocarboxamide synthase, EC 6.3.2.6
   5-amino-1-(5-phospho-D-ribosyl)imidazole-4-carboxylate + L-Aspartate + ATP => (S)-2-[5-Amino-1-(5-phospho-D-ribosyl)imidazole-4-carboxamido]succinate + ADP + H+ + Phosphate  (cytosol)
   Genes: WP_069983364.1

Subsystem: Purine and Pyrimidine Biosynthesis